Mycolic acid biosynthesis in Sinosporangium album

Class: Lipid metabolism. Proteins placed by automatic annotation (unreviewed entries).

Member: enoyl-[acyl-carrier-protein] reductase (NADH) (EC 1.3.1.9). Genes: SAMN05421505_12172 (A0A1G8EV90), SAMN05421505_12522 (A0A1G8FZS9)
  a 2,3-saturated acyl-[ACP] + NAD(+) = a (2E)-enoyl-[ACP] + NADH + H(+) [RHEA:10240]
